MapMan bin: Protein biosynthesis > organelle machinery > plastidial ribosome > small ribosomal subunit proteome > component psRPS10
Species: Carpinus fangiana
Database: MapMan bin assignment (PLAZA 5.0)
Identifier: 17.7.2.2.10
Parent bin: Protein biosynthesis > organelle machinery > plastidial ribosome > small ribosomal subunit proteome

Genes assigned to this bin (1):
- Cfa020215
